Organism: Tropicimonas sediminicola. Proteins placed by automatic annotation (unreviewed entries).

Sub-pathway: cob(II)yrinate a,c-diamide from precorrin-2 (aerobic route)
Step 9 of 10: hydrogenobyrinic acid a,c-diamide synthase (glutamine-hydrolyzing) (EC 6.3.5.9). Genes: cobB (SAMN05421757_102377, A0A239EX34)
  hydrogenobyrinate + 2 L-glutamine + 2 ATP + 2 H2O = hydrogenobyrinate a,c-diamide + 2 L-glutamate + 2 ADP + 2 phosphate + 2 H(+) [RHEA:12544]

Sub-pathway: cob(II)yrinate a,c-diamide from sirohydrochlorin (anaerobic route)
Step 6 of 10: cobalt-precorrin-5B (C(1))-methyltransferase (EC 2.1.1.195). Genes: cbiD (SAMN05421757_102375, A0A239EYZ3)
  Co-precorrin-5B + S-adenosyl-L-methionine = Co-precorrin-6A + S-adenosyl-L-homocysteine [RHEA:26285]

Sub-pathway: adenosylcobalamin from cob(II)yrinate a,c-diamide
Step 2 of 7: corrinoid adenosyltransferase (EC 2.5.1.17). Genes: SAMN05421757_102368 (A0A239EWH9), SAMN05421757_104200 (A0A239I7U7)
  2 cob(II)alamin + reduced [electron-transfer flavoprotein] + 2 ATP = 2 adenosylcob(III)alamin + 2 triphosphate + oxidized [electron-transfer flavoprotein] + 3 H(+) [RHEA:28671]
  2 cob(II)yrinate a,c diamide + reduced [electron-transfer flavoprotein] + 2 ATP = 2 adenosylcob(III)yrinate a,c-diamide + 2 triphosphate + oxidized [electron-transfer flavoprotein] + 3 H(+) [RHEA:11528]
Step 5 of 7: adenosylcobinamide-phosphate guanylyltransferase (EC 2.7.7.62); adenosylcobinamide kinase (EC 2.7.1.156). Genes: SAMN05421757_107180 (A0A239KLZ6)
  adenosylcob(III)inamide phosphate + GTP + H(+) = adenosylcob(III)inamide-GDP + diphosphate [RHEA:22712]
  adenosylcob(III)inamide + GTP = adenosylcob(III)inamide phosphate + GDP + H(+) [RHEA:15765]
  adenosylcob(III)inamide + ATP = adenosylcob(III)inamide phosphate + ADP + H(+) [RHEA:15769]
Step 7 of 7: adenosylcobinamide-GDP ribazoletransferase (EC 2.7.8.26). Genes: cobS (SAMN05421757_102268, A0A239EPZ1)
  alpha-ribazole 5'-phosphate + adenosylcob(III)inamide-GDP = adenosylcob(III)alamin 5'-phosphate + GMP + H(+) [RHEA:23560]
  alpha-ribazole + adenosylcob(III)inamide-GDP = adenosylcob(III)alamin + GMP + H(+) [RHEA:16049]

Not placed at a step:
Member: threonine-phosphate decarboxylase (EC 4.1.1.81). Genes: SAMN05421757_104223 (A0A239I5P8)
  O-phospho-L-threonine + H(+) = (R)-1-aminopropan-2-yl phosphate + CO2 [RHEA:11492]
Other members. Genes: cobQ (SAMN05421757_102366, A0A239EWG4), SAMN05421757_102374 (A0A239EWP1), SAMN05421757_102380 (A0A239EXA0), SAMN05421757_102381 (A0A239EYA0), SAMN05421757_102378 (A0A239EYT4), SAMN05421757_102382 (A0A239EZF4), SAMN05421757_102379 (A0A239EZF8), cobD (SAMN05421757_104224, A0A239I5L1)

Pathway: adenosylcobalamin biosynthesis (cofactor biosynthesis) in Tropicimonas sediminicola.
